Viral life cycle - HIV-1 - Myotis yumanensis (Yuma myotis)
KEGG pathway myum03250
Organism: Myotis yumanensis (Yuma myotis) (Eukaryotes > Animals > Mammals > Chiroptera)
The steps and any description are KEGG's general ones. This genome's genes are matched to them by orthology.
Class: Genetic Information Processing > Information processing in viruses

Interactions and regulation (reference wiring, genes placed by orthology)
- HGS binds TSG101.
- PPIA/139001984 [PPIA] binds TNPO3.
- TNPO3 binds CPSF6/CPSF7.
- CPSF6/CPSF7 binds TNPO3.
- TNPO3 binds PPIA/139001984 [PPIA].
- RAN binds XPO1.
- AFF4 binds CDK9, CCNT1/CCNT2, ELL2/ELL/ELL3 and MLLT1/MLLT3.
- CDK9 phosphorylates NELFA/NELFB/NELFCD and SUPT5H.

Genes
- FURIN (138998529): (RefSeq) furin [K01349; EC 3.4.21.75]
- CDK9 (139020750): cyclin-dependent kinase 9 [K02211; EC 2.7.11.22, 2.7.11.23]
- 139001984: peptidyl-prolyl cis-trans isomerase A (cyclophilin A) [K03767; EC 5.2.1.8]
- PPIA (139016605): peptidyl-prolyl cis-trans isomerase A (cyclophilin A) [K03767; EC 5.2.1.8]
- 138992758: C-C chemokine receptor type 5 [K04180]
- CXCR4 (139015341): C-X-C chemokine receptor type 4 [K04189]
- EP300 (139007595): E1A/CREB-binding protein [K04498; EC 2.3.1.48]
- CREBBP (139009106): E1A/CREB-binding protein [K04498; EC 2.3.1.48]
- KAT2A (138994201): histone acetyltransferase [K06062; EC 2.3.1.48]
- KAT2B (139022322): histone acetyltransferase [K06062; EC 2.3.1.48]
- CD4 (139005705): T-cell surface glycoprotein CD4 [K06454]
- 139009932: bone marrow stromal antigen 2-like [K06731]
- 139011110: bone marrow stromal antigen 2-like [K06731]
- RAN (138997767): GTP-binding nuclear protein Ran [K07936]
- PIN1 (139009819): peptidyl-prolyl cis-trans isomerase NIMA-interacting 1 [K09578; EC 5.2.1.8]
- MAP1B (139008658): microtubule-associated protein 1 [K10429]
- MAP1S (139011122): microtubule-associated protein 1 [K10429]
- MAP1A (139016139): microtubule-associated protein 1 [K10429]
- SMARCB1 (138997536): SWI/SNF-related matrix-associated actin-dependent regulator of chromatin subfamily B member 1 [K11648]
- 139003698: E3 SUMO-protein ligase RanBP2 [K12172; EC 2.3.2.-]
- HGS (138993906): (RefSeq) LOW QUALITY PROTEIN: hepatocyte growth factor-regulated tyrosine kinase substrate [K12182]
- TSG101 (139019031): (RefSeq) tumor susceptibility gene 101 protein [K12183]
- CHMP4B (139013819): (RefSeq) charged multivesicular body protein 4b [K12194]
- 139018413: charged multivesicular body protein 4a isoform X1 [K12194]
- CHMP6 (138995138): (RefSeq) charged multivesicular body protein 6 isoform X1 [K12195]
- VPS4A (138996827): (RefSeq) vacuolar protein sorting-associated protein 4A isoform X1 [K12196]
- VPS4B (139013925): (RefSeq) vacuolar protein sorting-associated protein 4B [K12196]
- PDCD6IP (138992777): (RefSeq) programmed cell death 6-interacting protein [K12200]
- XPO1 (139019930): exportin-1 [K14290]
- NUP153 (139003603): nuclear pore complex protein Nup153 [K14296]
- CPSF6 (139006924): cleavage and polyadenylation specificity factor subunit 6/7 [K14398]
- CPSF7 (139018616): cleavage and polyadenylation specificity factor subunit 6/7 [K14398]
- MX1 (139004275): interferon-induced GTP-binding protein Mx [K14754]
- MX2 (139004276): interferon-induced GTP-binding protein Mx [K14754]
- SUPT5H (138997189): transcription elongation factor SPT5 [K15172]
- NELFA (138998347): negative elongation factor A [K15179]
- NELFB (139020945): negative elongation factor B [K15180]
- NELFCD (139013588): negative elongation factor C/D [K15181]
- ELL2 (139008768): RNA polymerase II elongation factor ELL [K15183]
- ELL (139011142): RNA polymerase II elongation factor ELL [K15183]
- ELL3 (139016110): RNA polymerase II elongation factor ELL [K15183]
- AFF4 (139010494): AF4/FMR2 family member 4 [K15185]
- MLLT1 (139010887): YEATS domain-containing protein 1/3 [K15187]
- MLLT3 (139021280): YEATS domain-containing protein 1/3 [K15187]
- CCNT1 (139007181): cyclin T [K15188]
- CCNT2 (139015353): cyclin T [K15188]
- TNPO3 (139016185): transportin-3 [K15436]
- BICD2 (138998898): (RefSeq) LOW QUALITY PROTEIN: protein bicaudal D homolog 2 [K18739]
- BICD1 (139007233): (RefSeq) protein bicaudal D homolog 1 isoform X1 [K18739]
- 139006536: DNA dC->dU-editing enzyme APOBEC-3G-like [K18750; EC 3.5.4.-]
- SAMHD1 (139013860): deoxynucleoside triphosphate triphosphohydrolase SAMHD1 [K22544; EC 3.1.5.-]
- PSIP1 (139021263): PC4 and SFRS1-interacting protein [K25057]
- SERINC5 (139008450): (RefSeq) serine incorporator 5 [K25655]
- SERINC3 (139014127): (RefSeq) serine incorporator 3 [K25661]
- FEZ1 (138998179): (RefSeq) fasciculation and elongation protein zeta-1 [K25663]
- MDFIC (139016122): MyoD family inhibitor domain-containing protein [K27688]
